Ribosome 30S subunit in Kribbella flavida DSM 17836

Genome GCF_000024345.1 (Actinomycetota); 20 of 21 orthologous groups present.

- RpsA, Ribosomal protein S1 (COG0539): KFLA_RS15380 (WP_012920725.1, 492 aa)
- RpsB, Ribosomal protein S2 (COG0052): KFLA_RS23510 (WP_012922316.1, 328 aa)
- RpsC, Ribosomal protein S3 (COG0092): KFLA_RS30400 (WP_012923681.1, 281 aa)
- RpsD, Ribosomal protein S4 or related protein (COG0522): KFLA_RS30280 (WP_012923658.1, 202 aa)
- RpsE, Ribosomal protein S5 (COG0098): KFLA_RS30345 (WP_012923670.1, 199 aa)
- RpsF, Ribosomal protein S6 (COG0360): KFLA_RS34790 (WP_012924541.1, 96 aa)
- RpsG, Ribosomal protein S7 (COG0049): KFLA_RS30450 (WP_012923691.1, 156 aa)
- RpsH, Ribosomal protein S8 (COG0096): KFLA_RS30360 (WP_012923673.1, 135 aa)
- RpsI, Ribosomal protein S9 (COG0103): KFLA_RS30205 (WP_237706894.1, 170 aa)
- RpsJ, Ribosomal protein S10 (COG0051): KFLA_RS30435 (WP_012923688.1, 102 aa)
- RpsK, Ribosomal protein S11 (COG0100): KFLA_RS30285 (WP_012923659.1, 135 aa)
- RpsL, Ribosomal protein S12 (COG0048): KFLA_RS30455 (WP_012923692.1, 124 aa)
- RpsM, Ribosomal protein S13 (COG0099): KFLA_RS21515 (WP_012921923.1, 104 aa), KFLA_RS30290 (WP_012923660.1, 123 aa)
- RpsN, Ribosomal protein S14 (COG0199): KFLA_RS30365 (WP_012923674.1, 61 aa), KFLA_RS33705 (WP_012924325.1, 101 aa)
- RpsO, Ribosomal protein S15P/S13E (COG0184): KFLA_RS14625 (WP_012920573.1, 90 aa)
- RpsP, Ribosomal protein S16 (COG0228): KFLA_RS23595 (WP_012922333.1, 175 aa)
- RpsQ, Ribosomal protein S17 (COG0186): KFLA_RS30385 (WP_012923678.1, 98 aa)
- RpsR, Ribosomal protein S18 (COG0238): KFLA_RS34780 (WP_012924539.1, 77 aa)
- RpsS, Ribosomal protein S19 (COG0185): KFLA_RS30410 (WP_012923683.1, 93 aa)
- RpsT, Ribosomal protein S20 (COG0268): KFLA_RS11780 (WP_012920011.1, 86 aa)
Not found in this genome: RpsU (COG0828)
